Gluconeogenesis in Paenimyroides viscosum

Class: Carbohydrate biosynthesis. Proteins placed by automatic annotation (unreviewed entries).

Member: glucose-6-phosphate isomerase (EC 5.3.1.9). Genes: pgi (EG242_09880, A0A3P1B0Q4)
  alpha-D-glucose 6-phosphate = beta-D-fructose 6-phosphate [RHEA:11816]
Member: triose-phosphate isomerase (EC 5.3.1.1). Genes: tpiA (EG242_07960, A0A3P1B0V8)
  D-glyceraldehyde 3-phosphate = dihydroxyacetone phosphate [RHEA:18585]
Member: phosphoenolpyruvate carboxykinase (ATP) (EC 4.1.1.49). Genes: pckA (EG242_01530, A0A3P1B703)
  oxaloacetate + ATP = phosphoenolpyruvate + ADP + CO2 [RHEA:18617]
